KBase model GCF_000754265.1: Lipopolysaccharide Biosynthesis / Recycling
Organism: Candidatus Palibaumannia cicadellinicola
10 reactions.
The model file names no subsystems; reactions are grouped by the subsystem or pathway that their identifiers have in BiGG, VMH, KEGG or MetaCyc, so a group may be only a fragment of its pathway.

- ATP + heptosyl-heptosyl-kdo2-lipidA -> ADP + 4 H+ + phospho-heptosyl-heptosyl-kdo2-lipidA in the cytosol. LPS heptose kinase I (LPS core synthesis), no gene assigned.
- ADP-L-glycero-D-manno-heptose + phospho-heptosyl-heptosyl-kdo2-lipidA -> ADP + heptosyl-phospho-heptosyl-heptosyl-kdo2-lipidA in the cytosol. heptosyltransferase III (LPS core synthesis), no gene assigned.
- ATP + heptosyl-phospho-heptosyl-heptosyl-kdo2-lipidA -> ADP + H+ + phospho-heptosyl-phospho-heptosyl-heptosyl-kdo2-lipidA in the cytosol. LPS heptose kinase II (LPS core synthesis), no gene assigned.
- CMP-KDO + phospho-heptosyl-phospho-heptosyl-heptosyl-kdo2-lipidA -> CMP + H+ + kdo-phospho-heptosyl-phospho-heptosyl-heptosyl-kdo2-lipidA in the cytosol. 3-deoxy-D-manno-octulosonic acid transferase III (LPS core biosynthesis), no gene assigned.
- 4 H+ + dTDP-rhamnose + kdo-phospho-heptosyl-phospho-heptosyl-heptosyl-kdo2-lipidA -> dTDP + inner core oligosaccharide lipid A in the cytosol. rhamnosyltransferase I (LPS core biosynthesis), no gene assigned.
- UDP-glucose + inner core oligosaccharide lipid A -> UDP + 4 H+ + glucosyl-inner core oligosaccharide lipid A in the cytosol. glucosyltransferase I (LPS core synthesis), no gene assigned.
- UDP-glucose + glucosyl-inner core oligosaccharide lipid A -> UDP + galactosyl-glucosyl-inner core oligosaccharide lipid A in the cytosol. galactosyltransferase I (LPS core synthesis), no gene assigned.
- UDP-glucose + galactosyl-glucosyl-inner core oligosaccharide lipid A -> UDP + glucosyl-galactosyl-glucosyl-inner core oligosaccharide lipid A in the cytosol. glucosyltransferase II (LPS core synthesis), no gene assigned.
- UDP-glucose + glucosyl-galactosyl-glucosyl-inner core oligosaccharide lipid A -> UDP + glucosyl-glucosyl-galactosyl-glucosyl-inner core oligosaccharide lipid A in the cytosol. glucosyltransferase III (LPS core synthesis), no gene assigned.
- ADP-L-glycero-D-manno-heptose + glucosyl-glucosyl-galactosyl-glucosyl-inner core oligosaccharide lipid A -> ADP + core oligosaccharide lipid A in the cytosol. heptosyltransferase IV (LPS core synthesis), no gene assigned.